Galactose metabolism in Amycolatopsis alkalitolerans

Class: Carbohydrate metabolism. Proteins placed by automatic annotation (unreviewed entries).

Member: UDP-glucose--hexose-1-phosphate uridylyltransferase (EC 2.7.7.12). Genes: galT (FG385_20160, A0A5C4M1Q6)
  alpha-D-galactose 1-phosphate + UDP-alpha-D-glucose = alpha-D-glucose 1-phosphate + UDP-alpha-D-galactose [RHEA:13989]
Member: UDP-glucose 4-epimerase (EC 5.1.3.2). Genes: galE (FG385_02175, A0A5C4M6S7)
  UDP-alpha-D-glucose = UDP-alpha-D-galactose [RHEA:22168]
